L-tryptophan degradation via kynurenine pathway in Bacillus cytotoxicus NVH 391-98

Class: Amino-acid degradation. Proteins placed by automatic annotation (unreviewed entries).

Sub-pathway: L-kynurenine from L-tryptophan
Step 1 of 2: tryptophan 2,3-dioxygenase (EC 1.13.11.11). Genes: kynA (Bcer98_1901, A7GPY1)
  L-tryptophan + O2 = N-formyl-L-kynurenine [RHEA:24536]
